Fructose and mannose metabolism - Nocardiopsis dassonvillei
KEGG pathway nda00051
Organism: Nocardiopsis dassonvillei (Prokaryotes > Bacteria > Actinomycetota > Nocardiopsis)
Genes are placed on KEGG's reference pathway by orthology. The organism may not use every step.
Class: Metabolism > Carbohydrate metabolism

GDP-Man biosynthesis, Fru-6P => GDP-Man (module M01000, complete in this genome)
Step 1: D-Fructose 6-phosphate <=> D-Mannose 6-phosphate. D-Mannose 6-phosphate <=> D-Fructose 6-phosphate (R00772, EC 5.3.1.8). Catalysed by mannose-6-phosphate isomerase: Ndas_1116, Ndas_1783.
Step 2: D-Mannose 6-phosphate <=> D-Mannose 1-phosphate (R01818, EC 5.4.2.8). Catalysed by phosphomannomutase: Ndas_3245, Ndas_3760; mannose-1-phosphate guanylyltransferase / phosphomannomutase: Ndas_1469.
Step 3: D-Mannose 1-phosphate => GDP-mannose. GTP + D-Mannose 1-phosphate <=> Diphosphate + GDP-mannose (R00885, EC 2.7.7.13). Catalysed by mannose-1-phosphate guanylyltransferase / phosphomannomutase: Ndas_1469.

Further reactions
* D-Fructose 6-phosphate => D-Fructose 1,6-bisphosphate. ATP + D-Fructose 6-phosphate <=> ADP + D-Fructose 1,6-bisphosphate (R00756, EC 2.7.1.11). Catalysed by ATP-dependent phosphofructokinase / diphosphate-dependent phosphofructokinase: Ndas_3121.
* D-Fructose 1,6-bisphosphate => D-Fructose 6-phosphate. D-Fructose 1,6-bisphosphate + H2O <=> D-Fructose 6-phosphate + Orthophosphate (R00762, EC 3.1.3.11). Catalysed by fructose-1,6-bisphosphatase II: Ndas_0114.
* D-Fructose 6-phosphate <=> D-Fructose 1,6-bisphosphate. Diphosphate + D-Fructose 6-phosphate <=> Orthophosphate + D-Fructose 1,6-bisphosphate (R00764, EC 2.7.1.90). Catalysed by ATP-dependent phosphofructokinase / diphosphate-dependent phosphofructokinase: Ndas_3121.
* D-Fructose 1,6-bisphosphate <=> D-Glyceraldehyde 3-phosphate. D-Fructose 1,6-bisphosphate <=> Glycerone phosphate + D-Glyceraldehyde 3-phosphate (R01068, EC 4.1.2.13). Catalysed by fructose-bisphosphate aldolase, class II: Ndas_2358, Ndas_4633.
* D-Glyceraldehyde 3-phosphate <=> Glycerone phosphate (R01015, EC 5.3.1.1). Catalysed by triosephosphate isomerase (TIM): Ndas_3008.
* D-Fructose 1-phosphate <=> Glycerone phosphate + D-Glyceraldehyde (R02568, EC 4.1.2.13). Catalysed by fructose-bisphosphate aldolase, class II: Ndas_2358, Ndas_4633.
* D-Fructose 1-phosphate => D-Fructose 1,6-bisphosphate. ATP + D-Fructose 1-phosphate <=> ADP + D-Fructose 1,6-bisphosphate (R13203, EC 2.7.1.56). Catalysed by 1-phosphofructokinase: Ndas_4226.
* L-Rhamnose <=> L-Rhamnulose (R02437, EC 5.3.1.14). Catalysed by L-rhamnose isomerase / sugar isomerase: Ndas_2382.
* L-Rhamnulose => L-Rhamnulose 1-phosphate. ATP + L-Rhamnulose <=> ADP + L-Rhamnulose 1-phosphate (R03014, EC 2.7.1.5). Catalysed by rhamnulokinase: Ndas_2380.
* D-Sorbitol <=> D-Fructose. D-Sorbitol + NAD+ <=> D-Fructose + NADH + H+ (R00875, EC 1.1.1.14). Catalysed by L-iditol 2-dehydrogenase: Ndas_4221.
* alpha-D-Glucose <=> D-Fructose (R00878, EC 5.3.1.5). Catalysed by xylose isomerase: Ndas_5559.
* D-Sorbitol => alpha-D-Glucose. D-Sorbitol + Oxygen <=> alpha-D-Glucose + Hydrogen peroxide (R11620, EC 1.1.3.41). Catalysed by alditol oxidase: Ndas_4763.
* L-Fuculose 1-phosphate => (S)-Lactaldehyde + Glycerone phosphate. L-Fuculose 1-phosphate <=> Glycerone phosphate + (S)-Lactaldehyde (R02262, EC 4.1.2.17). Catalysed by L-fuculose-phosphate aldolase: Ndas_5404.
* D-Allose 6-phosphate <=> D-Allulose 6-phosphate (R09030, EC 5.3.1.6). Catalysed by ribose 5-phosphate isomerase B: Ndas_3408.
* L-Fucose => L-Fucono-1,5-lactone. L-Fucose + NAD+ <=> L-Fucono-1,5-lactone + NADH + H+ (R08926, EC 1.1.1.122). Catalysed by D-threo-aldose 1-dehydrogenase: Ndas_1187.
* D-Mannitol 1-phosphate <=> Mannitol. D-Mannitol 1-phosphate + H2O <=> Mannitol + Orthophosphate (R02167, EC 3.1.3.22). Catalysed by mannitol-1-/sugar-/sorbitol-6-phosphatase: Ndas_3540.
* Mannitol => D-Mannitol 1-phosphate. Protein N(pi)-phospho-L-histidine + Mannitol <=> Protein histidine + D-Mannitol 1-phosphate (R02704, EC 2.7.1.197). Catalysed by mannitol PTS system EIICBA or EIICB component: Ndas_4224.

Modules complete in this genome
* GDP-Man biosynthesis, Fru-6P => GDP-Man (M01000)
